Ectoine biosynthesis in Streptomyces venezuelae

Class: Amine and polyamine biosynthesis. Proteins placed by automatic annotation (unreviewed entries).

Sub-pathway: L-ectoine from L-aspartate 4-semialdehyde
Step 1 of 3: diaminobutyrate--2-oxoglutarate transaminase (EC 2.6.1.76). Genes: ectB (DEJ47_08185, A0A5P2B9J0)
  L-2,4-diaminobutanoate + 2-oxoglutarate = L-aspartate 4-semialdehyde + L-glutamate [RHEA:11160]
Step 2 of 3: diaminobutyrate acetyltransferase (EC 2.3.1.178). Genes: ectA (DEJ47_08180, A0A5P2B8U1)
  L-2,4-diaminobutanoate + acetyl-CoA = (2S)-4-acetamido-2-aminobutanoate + CoA + H(+) [RHEA:16901]
Step 3 of 3: ectoine synthase (EC 4.2.1.108). Genes: ectC (DEJ47_08190, A0A5P2BDM5), DEJ47_02310 (A0A5P2BNA7)
  (2S)-4-acetamido-2-aminobutanoate = L-ectoine + H2O [RHEA:17281]
